Organism: Rugamonas rivuli. Proteins placed by automatic annotation (unreviewed entries).

Sub-pathway: N-formimidoyl-L-glutamate from L-histidine
Step 1 of 3: histidine ammonia-lyase (EC 4.3.1.3). Genes: hutH (GEV01_18425, A0A843SH76)
  L-histidine = trans-urocanate + NH4(+) [RHEA:21232]
Step 2 of 3: urocanate hydratase (EC 4.2.1.49). Genes: hutU (GEV01_18430, A0A843SEE2)
  4-imidazolone-5-propanoate = trans-urocanate + H2O [RHEA:13101]
Step 3 of 3: imidazolonepropionase (EC 3.5.2.7). Genes: hutI (GEV01_18405, A0A843SL55)
  4-imidazolone-5-propanoate + H2O = N-formimidoyl-L-glutamate [RHEA:23660]

Pathway: L-histidine degradation into L-glutamate (amino-acid degradation) in Rugamonas rivuli.
